Selenocysteinyl-tRNA(Sec) biosynthesis in Stenotrophomonas beteli

Class: Aminoacyl-tRNA biosynthesis. Proteins placed by automatic annotation (unreviewed entries).

Sub-pathway: L-seryl-tRNA(Sec) from L-serine and tRNA(Sec)
Step 1 of 1: serine--tRNA ligase (EC 6.1.1.11). Genes: serS (ARC23_00080, A0A0R0B7A1)
  tRNA(Sec) + L-serine + ATP = L-seryl-tRNA(Sec) + AMP + diphosphate + H(+) [RHEA:42580]
  tRNA(Ser) + L-serine + ATP = L-seryl-tRNA(Ser) + AMP + diphosphate + H(+) [RHEA:12292]

Sub-pathway: selenocysteinyl-tRNA(Sec) from L-seryl-tRNA(Sec) (bacterial route)
Step 1 of 1: L-seryl-tRNA(Sec) selenium transferase (EC 2.9.1.1). Genes: selA (ARC23_18615, A0A0R0B1B8)
  L-seryl-tRNA(Sec) + selenophosphate + H(+) = L-selenocysteinyl-tRNA(Sec) + phosphate [RHEA:22728]
